Vancomycin resistance - Leptospira cinconiae
KEGG pathway lcin01502
Organism: Leptospira cinconiae (Prokaryotes > Bacteria > Spirochaetota > Leptospira)
Projected from a reference pathway through KEGG orthologs, so not all of it need apply to this organism.
Only part of this genome's gene assignments is listed here.
Class: Human Diseases > Drug resistance: antimicrobial

Vancomycin (VCM) is a glycopeptide antibiotic agent that inhibits the synthesis of peptidolgycan in the production of bacterial cell walls. It is active in most Gram-positive bacteria and acts by binding to the D-Ala-D-Ala C-terminus of pentapeptide, thus blocking the addition of subunits to the peptidoglycan backbone. The resistance to VCM was first described among enterococci in the late 1980s in Europe. Subsequently, vancomycin-resistant enteococci (VRE) have been observed in many countries. The genes encoding resistance are carried on plasmids that can tranfer themselves from cell to cell and on tranponsons that can jump from plamids to the chromosome. Up to now, at least six resistance operon types are characterized, namely VanA, VanB, VanC, VanD, VanE and VanG. The VanA and VanB operons are detected on plasmids or in the chromosome, whereas the rest are found in the chromosome. In addition, Streptomyces, which is non-pathogenic, non-glycopeptide-producing actinomycete, also shows high-level resistance to VCM. In Streptomyces, novel genes (vanK and vanJ) are characterized with no counterparts found in the resistance clusters of pathogenic bacteria. The expression of vancomycin resistance pathway is induced by the VanS-VanR two component system, and D-Ala-D-Lac or D-Ala-D-Ser dipsipeptides are formed in place of D-Ala-D-Ala dipeptide. Thus, VCM cannot bind to pentadepsipeptide[D-Lac] or pentadepsipeptide[D-Ser]. The D-Ala-D-Lac variation shows high levels of resistance to VCM, especially in VanA type, wheras the D-Ala-D-Ser variation shows low levels of resistance. The modified pepidoglycan can interact with cross-linking enzymes (PBPs), thus cell wall is successfully formed.

Genes:
mraY (AB3N61_13090): phospho-N-acetylmuramoyl-pentapeptide-transferase [K01000; EC 2.7.8.13]
alr (AB3N61_18850): alanine racemase [K01775; EC 5.1.1.1]
murF (AB3N61_13020): UDP-N-acetylmuramoyl-tripeptide--D-alanyl-D-alanine ligase [K01929; EC 6.3.2.10]
ddpX (AB3N61_13535): zinc D-Ala-D-Ala dipeptidase [K08641; EC 3.4.13.22]
